# Fatty acid elongation - Xiphias gladius (swordfish)
KEGG pathway xgl00062
Organism: Xiphias gladius (swordfish) (Eukaryotes > Animals > Fishes > other Teleostei)
The steps and any description are KEGG's general ones. This genome's genes are matched to them by orthology.
Class: Metabolism > Lipid metabolism

Fatty acid elongation in mitochondria (module M00085, complete in this genome):
(1) Acyl-CoA + Acetyl-CoA => 3-Oxoacyl-CoA. Acyl-CoA + Acetyl-CoA <=> CoA + 3-Oxoacyl-CoA (R00391, EC 2.3.1.16). Catalysed by acetyl-CoA acyltransferase 2: acaa2 (120805072); acetyl-CoA acyltransferase: hadhb (120789099).
(2) 3-Oxoacyl-CoA <=> (3S)-3-Hydroxyacyl-CoA. (3S)-3-Hydroxyacyl-CoA + NAD+ <=> 3-Oxoacyl-CoA + NADH + H+ (R01778, EC 1.1.1.211, 1.1.1.35). Catalysed by 3-hydroxyacyl-CoA dehydrogenase: hadh (120800218); enoyl-CoA hydratase / long-chain 3-hydroxyacyl-CoA dehydrogenase: hadhab (120795237).
(3) (3S)-3-Hydroxyacyl-CoA <=> trans-2,3-Dehydroacyl-CoA. (3S)-3-Hydroxyacyl-CoA <=> trans-2,3-Dehydroacyl-CoA + H2O (R02685, EC 4.2.1.17). Catalysed by enoyl-CoA hydratase: echs1 (120796081); enoyl-CoA hydratase / long-chain 3-hydroxyacyl-CoA dehydrogenase: hadhab.
(4) trans-2,3-Dehydroacyl-CoA => Acyl-CoA. Acyl-CoA + NADP+ <=> trans-2,3-Dehydroacyl-CoA + NADPH + H+ (R07162, EC 1.3.1.38). Catalysed by mitochondrial enoyl-[acyl-carrier protein] reductase / trans-2-enoyl-CoA reductase: mecr (120783876).
(5) From the substrate of step 1: Butanoyl-CoA + Acetyl-CoA => 3-Oxohexanoyl-CoA. Acetyl-CoA + Butanoyl-CoA <=> CoA + 3-Oxohexanoyl-CoA (R01177, EC 2.3.1.16). Catalysed by acetyl-CoA acyltransferase 2: acaa2; acetyl-CoA acyltransferase: hadhb.
(6) 3-Oxohexanoyl-CoA <=> (S)-Hydroxyhexanoyl-CoA. (S)-Hydroxyhexanoyl-CoA + NAD+ <=> 3-Oxohexanoyl-CoA + NADH + H+ (R04748, EC 1.1.1.211, 1.1.1.35). Catalysed by 3-hydroxyacyl-CoA dehydrogenase: hadh; enoyl-CoA hydratase / long-chain 3-hydroxyacyl-CoA dehydrogenase: hadhab.
(7) (S)-Hydroxyhexanoyl-CoA <=> trans-Hex-2-enoyl-CoA. (S)-Hydroxyhexanoyl-CoA <=> trans-Hex-2-enoyl-CoA + H2O (R04749, EC 4.2.1.17). Catalysed by enoyl-CoA hydratase: echs1; enoyl-CoA hydratase / long-chain 3-hydroxyacyl-CoA dehydrogenase: hadhab.
(8) trans-Hex-2-enoyl-CoA => Hexanoyl-CoA. trans-Hex-2-enoyl-CoA + NADPH + H+ <=> Hexanoyl-CoA + NADP+ (R06985, EC 1.3.1.38). Catalysed by mitochondrial enoyl-[acyl-carrier protein] reductase / trans-2-enoyl-CoA reductase: mecr.
(9) Hexanoyl-CoA + Acetyl-CoA => 3-Oxooctanoyl-CoA. Hexanoyl-CoA + Acetyl-CoA <=> CoA + 3-Oxooctanoyl-CoA (R04747, EC 2.3.1.16). Catalysed by acetyl-CoA acyltransferase 2: acaa2; acetyl-CoA acyltransferase: hadhb.
(10) 3-Oxooctanoyl-CoA <=> (S)-3-Hydroxyoctanoyl-CoA. (S)-3-Hydroxyoctanoyl-CoA + NAD+ <=> 3-Oxooctanoyl-CoA + NADH + H+ (R04745, EC 1.1.1.211, 1.1.1.35). Catalysed by 3-hydroxyacyl-CoA dehydrogenase: hadh; enoyl-CoA hydratase / long-chain 3-hydroxyacyl-CoA dehydrogenase: hadhab.
(11) (S)-3-Hydroxyoctanoyl-CoA <=> trans-Oct-2-enoyl-CoA. (S)-3-Hydroxyoctanoyl-CoA <=> trans-Oct-2-enoyl-CoA + H2O (R04746, EC 4.2.1.17). Catalysed by enoyl-CoA hydratase: echs1; enoyl-CoA hydratase / long-chain 3-hydroxyacyl-CoA dehydrogenase: hadhab.
(12) trans-Oct-2-enoyl-CoA => Octanoyl-CoA. Octanoyl-CoA + NADP+ <=> trans-Oct-2-enoyl-CoA + NADPH + H+ (R03776, EC 1.3.1.38). Catalysed by mitochondrial enoyl-[acyl-carrier protein] reductase / trans-2-enoyl-CoA reductase: mecr.
(13) Octanoyl-CoA + Acetyl-CoA => 3-Oxodecanoyl-CoA. Octanoyl-CoA + Acetyl-CoA <=> CoA + 3-Oxodecanoyl-CoA (R03778, EC 2.3.1.16). Catalysed by acetyl-CoA acyltransferase 2: acaa2; acetyl-CoA acyltransferase: hadhb.
(14) 3-Oxodecanoyl-CoA <=> (S)-Hydroxydecanoyl-CoA. (S)-Hydroxydecanoyl-CoA + NAD+ <=> 3-Oxodecanoyl-CoA + NADH + H+ (R04743, EC 1.1.1.211, 1.1.1.35). Catalysed by 3-hydroxyacyl-CoA dehydrogenase: hadh; enoyl-CoA hydratase / long-chain 3-hydroxyacyl-CoA dehydrogenase: hadhab.
(15) (S)-Hydroxydecanoyl-CoA <=> trans-Dec-2-enoyl-CoA. (S)-Hydroxydecanoyl-CoA <=> trans-Dec-2-enoyl-CoA + H2O (R04744, EC 4.2.1.17). Catalysed by enoyl-CoA hydratase: echs1; enoyl-CoA hydratase / long-chain 3-hydroxyacyl-CoA dehydrogenase: hadhab.
(16) trans-Dec-2-enoyl-CoA => Decanoyl-CoA. Decanoyl-CoA + NADP+ <=> trans-Dec-2-enoyl-CoA + NADPH + H+ (R04753, EC 1.3.1.38). Catalysed by mitochondrial enoyl-[acyl-carrier protein] reductase / trans-2-enoyl-CoA reductase: mecr.
(17) Decanoyl-CoA + Acetyl-CoA => 3-Oxododecanoyl-CoA. Decanoyl-CoA + Acetyl-CoA <=> CoA + 3-Oxododecanoyl-CoA (R04742, EC 2.3.1.16). Catalysed by acetyl-CoA acyltransferase 2: acaa2; acetyl-CoA acyltransferase: hadhb.
(18) 3-Oxododecanoyl-CoA <=> (S)-3-Hydroxydodecanoyl-CoA. (S)-3-Hydroxydodecanoyl-CoA + NAD+ <=> 3-Oxododecanoyl-CoA + NADH + H+ (R04741, EC 1.1.1.211, 1.1.1.35). Catalysed by 3-hydroxyacyl-CoA dehydrogenase: hadh; enoyl-CoA hydratase / long-chain 3-hydroxyacyl-CoA dehydrogenase: hadhab.
(19) (S)-3-Hydroxydodecanoyl-CoA <=> 2-trans-Dodecenoyl-CoA. (S)-3-Hydroxydodecanoyl-CoA <=> 2-trans-Dodecenoyl-CoA + H2O (R04170, EC 4.2.1.17). Catalysed by enoyl-CoA hydratase: echs1; enoyl-CoA hydratase / long-chain 3-hydroxyacyl-CoA dehydrogenase: hadhab.
(20) 2-trans-Dodecenoyl-CoA => Lauroyl-CoA. Lauroyl-CoA + NADP+ <=> 2-trans-Dodecenoyl-CoA + NADPH + H+ (R03856, EC 1.3.1.38). Catalysed by mitochondrial enoyl-[acyl-carrier protein] reductase / trans-2-enoyl-CoA reductase: mecr.
(21) Lauroyl-CoA + Acetyl-CoA => 3-Oxotetradecanoyl-CoA. Lauroyl-CoA + Acetyl-CoA <=> CoA + 3-Oxotetradecanoyl-CoA (R03858, EC 2.3.1.16). Catalysed by acetyl-CoA acyltransferase 2: acaa2; acetyl-CoA acyltransferase: hadhb.
(22) 3-Oxotetradecanoyl-CoA <=> (S)-3-Hydroxytetradecanoyl-CoA. (S)-3-Hydroxytetradecanoyl-CoA + NAD+ <=> 3-Oxotetradecanoyl-CoA + NADH (R04739, EC 1.1.1.211, 1.1.1.35). Catalysed by 3-hydroxyacyl-CoA dehydrogenase: hadh; enoyl-CoA hydratase / long-chain 3-hydroxyacyl-CoA dehydrogenase: hadhab.
(23) (S)-3-Hydroxytetradecanoyl-CoA <=> trans-Tetradec-2-enoyl-CoA. (S)-3-Hydroxytetradecanoyl-CoA <=> trans-Tetradec-2-enoyl-CoA + H2O (R04740, EC 4.2.1.17). Catalysed by enoyl-CoA hydratase: echs1; enoyl-CoA hydratase / long-chain 3-hydroxyacyl-CoA dehydrogenase: hadhab.
(24) trans-Tetradec-2-enoyl-CoA => Tetradecanoyl-CoA. Tetradecanoyl-CoA + NADP+ <=> trans-Tetradec-2-enoyl-CoA + NADPH + H+ (R03989, EC 1.3.1.38). Catalysed by mitochondrial enoyl-[acyl-carrier protein] reductase / trans-2-enoyl-CoA reductase: mecr.
(25) Tetradecanoyl-CoA + Acetyl-CoA => 3-Oxopalmitoyl-CoA. Tetradecanoyl-CoA + Acetyl-CoA <=> CoA + 3-Oxopalmitoyl-CoA (R03991, EC 2.3.1.16). Catalysed by acetyl-CoA acyltransferase 2: acaa2; acetyl-CoA acyltransferase: hadhb.
(26) 3-Oxopalmitoyl-CoA <=> (S)-3-Hydroxyhexadecanoyl-CoA. (S)-3-Hydroxyhexadecanoyl-CoA + NAD+ <=> 3-Oxopalmitoyl-CoA + NADH + H+ (R04737, EC 1.1.1.211, 1.1.1.35). Catalysed by 3-hydroxyacyl-CoA dehydrogenase: hadh; enoyl-CoA hydratase / long-chain 3-hydroxyacyl-CoA dehydrogenase: hadhab.
(27) (S)-3-Hydroxyhexadecanoyl-CoA <=> trans-Hexadec-2-enoyl-CoA. (S)-3-Hydroxyhexadecanoyl-CoA <=> trans-Hexadec-2-enoyl-CoA + H2O (R04738, EC 4.2.1.17). Catalysed by enoyl-CoA hydratase: echs1; enoyl-CoA hydratase / long-chain 3-hydroxyacyl-CoA dehydrogenase: hadhab.
(28) trans-Hexadec-2-enoyl-CoA => Palmitoyl-CoA. Palmitoyl-CoA + NADP+ <=> trans-Hexadec-2-enoyl-CoA + NADPH + H+ (R01278, EC 1.3.1.38). Catalysed by mitochondrial enoyl-[acyl-carrier protein] reductase / trans-2-enoyl-CoA reductase: mecr.

Further reactions:
* Palmitoyl-CoA => Hexadecanoic acid. Palmitoyl-CoA + H2O <=> CoA + Hexadecanoic acid (R01274, EC 3.1.2.2, 3.1.2.22). Catalysed by acyl-coenzyme A thioesterase 1/2/4: acot20 (120788767), 120792935, 120798550, 120801764; palmitoyl-protein thioesterase: 120784150, ppt1 (120786077), ppt2b (120786358); acyl-coenzyme A thioesterase 7: acot7 (120803407).
* Malonyl-CoA + Very-long-chain acyl-CoA => Very-long-chain 3-oxoacyl-CoA. Very-long-chain acyl-CoA + Malonyl-CoA <=> Very-long-chain 3-oxoacyl-CoA + CO2 + CoA (R10825, EC 2.3.1.199). Catalysed by elongation of very long chain fatty acids protein 6: elovl6 (120785086); elongation of very long chain fatty acids protein 5: elovl5 (120796080); elongation of very long chain fatty acids protein 1: elovl1b (120790657), elovl1a (120799245); elongation of very long chain fatty acids protein 4: elovl4a (120783758), elovl4b (120789412), elovl8b (120791203), elovl8a (120799338); elongation of very long chain fatty acids protein 7: elovl7a (120805651).
* Very-long-chain 3-oxoacyl-CoA => Very-long-chain (3R)-3-hydroxyacyl-CoA. Very-long-chain (3R)-3-hydroxyacyl-CoA + NADP+ <=> Very-long-chain 3-oxoacyl-CoA + NADPH + H+ (R10826, EC 1.1.1.330). Catalysed by 17beta-estradiol 17-dehydrogenase / very-long-chain 3-oxoacyl-CoA reductase: hsd17b12b (120793269), hsd17b12a (120793271), hsd20b2 (120802596).
* Very-long-chain (3R)-3-hydroxyacyl-CoA => Very-long-chain trans-2,3-dehydroacyl-CoA. Very-long-chain (3R)-3-hydroxyacyl-CoA <=> Very-long-chain trans-2,3-dehydroacyl-CoA + H2O (R10827, EC 4.2.1.134). Catalysed by very-long-chain (3R)-3-hydroxyacyl-CoA dehydratase: hacd1 (120790044), 120791224, hacd3 (120793133), hacd4 (120797219), hacd2 (120801766).
* Very-long-chain trans-2,3-dehydroacyl-CoA => Long-chain acyl-CoA. Very-long-chain acyl-CoA + NADP+ <=> Very-long-chain trans-2,3-dehydroacyl-CoA + NADPH + H+ (R10828, EC 1.3.1.93). Catalysed by very-long-chain enoyl-CoA reductase: tecra (120788205), 120789966, tecrb (120800507).
* Long-chain acyl-CoA => Long-chain fatty acid. Long-chain acyl-CoA + H2O <=> Long-chain fatty acid + CoA (R09450, EC 3.1.2.2). Catalysed by acyl-coenzyme A thioesterase 1/2/4: acot20, 120792935, 120798550, 120801764; acyl-coenzyme A thioesterase THEM4: them4 (120783706); acyl-coenzyme A thioesterase 7: acot7; acyl-coenzyme A thioesterase MBLAC2: mblac2 (120804795).

Modules complete in this genome:
* Fatty acid elongation in endoplasmic reticulum (M00415)
* Fatty acid elongation in mitochondria (M00085)
